Carbon fixation pathways in prokaryotes - Acutalibacter muris
KEGG pathway amur00720
Organism: Acutalibacter muris (Prokaryotes > Bacteria > Clostridia > Acutalibacter)
Derived from the reference map by orthology, which does not show that the pathway is active here.
Class: Metabolism > Energy metabolism

## Reactions
* Acetyl-CoA => Malonyl-CoA. ATP + Acetyl-CoA + HCO3- <=> ADP + Orthophosphate + Malonyl-CoA (R00742, EC 6.4.1.2). Catalysed by acetyl-CoA carboxylase, biotin carboxylase subunit: ADH66_00170; acetyl-CoA carboxylase carboxyl transferase subunit alpha: ADH66_00160; acetyl-CoA carboxylase carboxyl transferase subunit beta: ADH66_00165; acetyl-CoA carboxylase biotin carboxyl carrier protein: ADH66_00180.
* Fumarate <=> (S)-Malate. (S)-Malate <=> Fumarate + H2O (R01082, EC 4.2.1.2). Catalysed by fumarate hydratase subunit alpha: ADH66_11395; fumarate hydratase subunit beta: ADH66_13750.
* Acetyl-CoA => Pyruvate. 2 Reduced ferredoxin + Acetyl-CoA + CO2 + 2 H+ <=> 2 Oxidized ferredoxin + Pyruvate + CoA (R01196, EC 1.2.7.1, 1.2.7.11). Catalysed by 2-oxoglutarate/2-oxoacid ferredoxin oxidoreductase subunit alpha: ADH66_06680; 2-oxoglutarate/2-oxoacid ferredoxin oxidoreductase subunit beta: ADH66_06685; pyruvate-ferredoxin/flavodoxin oxidoreductase: ADH66_08495.
* Acetyl-CoA => Pyruvate. Pyruvate + CoA + Oxidized flavodoxin <=> Acetyl-CoA + CO2 + Reduced flavodoxin (R10866, EC 1.2.8.1). Catalysed by pyruvate-ferredoxin/flavodoxin oxidoreductase: ADH66_08495.
* Pyruvate => Phosphoenolpyruvate. ATP + Pyruvate + Orthophosphate <=> AMP + Phosphoenolpyruvate + Diphosphate (R00206, EC 2.7.9.1). Catalysed by pyruvate, orthophosphate dikinase: ADH66_01435.
* Succinyl-CoA => 2-Oxoglutarate. 2 Reduced ferredoxin + Succinyl-CoA + CO2 + 2 H+ <=> 2 Oxidized ferredoxin + 2-Oxoglutarate + CoA (R01197, EC 1.2.7.11, 1.2.7.3). Catalysed by 2-oxoglutarate/2-oxoacid ferredoxin oxidoreductase subunit alpha: ADH66_06680; 2-oxoglutarate/2-oxoacid ferredoxin oxidoreductase subunit beta: ADH66_06685; 2-oxoglutarate ferredoxin oxidoreductase subunit delta: ADH66_06675; 2-oxoglutarate ferredoxin oxidoreductase subunit gamma: ADH66_06690.
* 2-Oxoglutarate => Isocitrate. Isocitrate + NADP+ <=> 2-Oxoglutarate + CO2 + NADPH + H+ (R00267, EC 1.1.1.42). Catalysed by isocitrate dehydrogenase: ADH66_04960.
* Formate + Tetrahydrofolate => 10-Formyltetrahydrofolate. Tetrahydrofolate + Formate + ATP <=> ADP + Orthophosphate + 10-Formyltetrahydrofolate (R00943, EC 6.3.4.3). Catalysed by formate--tetrahydrofolate ligase: ADH66_10365.
* 10-Formyltetrahydrofolate => 5,10-Methenyltetrahydrofolate. 5,10-Methenyltetrahydrofolate + H2O <=> 10-Formyltetrahydrofolate + H+ (R01655, EC 3.5.4.9). Catalysed by methylenetetrahydrofolate dehydrogenase (NADP+) / methenyltetrahydrofolate cyclohydrolase: ADH66_10325.
* 5,10-Methenyltetrahydrofolate => 5,10-Methylenetetrahydrofolate. 5,10-Methylenetetrahydrofolate + NADP+ <=> 5,10-Methenyltetrahydrofolate + NADPH (R01220, EC 1.5.1.5). Catalysed by methylenetetrahydrofolate dehydrogenase (NADP+) / methenyltetrahydrofolate cyclohydrolase: ADH66_10325.
* 5,10-Methylenetetrahydrofolate => 5-Methyltetrahydrofolate. 5-Methyltetrahydrofolate + NAD+ <=> 5,10-Methylenetetrahydrofolate + NADH + H+ (R07168, EC 1.5.1.54). Catalysed by methylenetetrahydrofolate reductase (NADH): ADH66_08960.
* Acetyl phosphate <=> Acetate. ATP + Acetate <=> ADP + Acetyl phosphate (R00315, EC 2.7.2.1). Catalysed by acetate kinase: ADH66_02710.
* Acetate => Acetyl-CoA. ATP + Acetate + CoA <=> AMP + Diphosphate + Acetyl-CoA (R00235, EC 6.2.1.1). Catalysed by acetyl-CoA synthetase: ADH66_19270.
